A KEGG organism pathway
Organism: Gavia stellata (red-throated loon) (Eukaryotes > Animals > Birds > other Neoaves)
Projected from a reference pathway through KEGG orthologs, so not all of it need apply to this organism.
Only part of this genome's gene assignments is listed here.

Reaction sequence 1 (genes listed for only part of it)
1. L-Tryptophan => L-Formylkynurenine. L-Tryptophan + Oxygen <=> L-Formylkynurenine (R00678, EC 1.13.11.11, 1.13.11.52). Catalysed by tryptophan 2,3-dioxygenase: TDO2 (104250302); indoleamine 2,3-dioxygenase: 104253536.
2. L-Formylkynurenine => L-Kynurenine. Reaction R01959.
3. L-Kynurenine => 3-Hydroxy-L-kynurenine. L-Kynurenine + Oxygen + NADPH + H+ <=> 3-Hydroxy-L-kynurenine + NADP+ + H2O (R01960, EC 1.14.13.9). Catalysed by kynurenine 3-monooxygenase: KMO (104253529).
4. 3-Hydroxy-L-kynurenine => 3-Hydroxyanthranilate. 3-Hydroxy-L-kynurenine + H2O <=> 3-Hydroxyanthranilate + L-Alanine (R02668, EC 3.7.1.3). Catalysed by kynureninase: KYNU (104251062).
5. 3-Hydroxyanthranilate => 2-Amino-3-carboxymuconate semialdehyde. 3-Hydroxyanthranilate + Oxygen <=> 2-Amino-3-carboxymuconate semialdehyde (R02665, EC 1.13.11.6). Catalysed by 3-hydroxyanthranilate 3,4-dioxygenase: HAAO (104253715).
6. 2-Amino-3-carboxymuconate semialdehyde => 2-Aminomuconate semialdehyde. 2-Amino-3-carboxymuconate semialdehyde <=> 2-Aminomuconate semialdehyde + CO2 (R04323, EC 4.1.1.45). Catalysed by aminocarboxymuconate-semialdehyde decarboxylase: ACMSD (104255290).
7. 2-Aminomuconate semialdehyde => 2-Aminomuconate. 2-Aminomuconate semialdehyde + NAD+ + H2O <=> 2-Aminomuconate + H+ + NADH (R03889, EC 1.2.1.32). Catalysed by aminomuconate-semialdehyde dehydrogenase: ALDH8A1 (104258703).

Reaction sequence 2 (genes listed for only part of it)
1. L-Tryptophan => 5-Hydroxy-L-tryptophan. Tetrahydrobiopterin + L-Tryptophan + Oxygen <=> 5-Hydroxy-L-tryptophan + Dihydrobiopterin + H2O (R01814, EC 1.14.16.4). Catalysed by tryptophan 5-monooxygenase: TPH2 (104252045), TPH1 (104254424).
2. 5-Hydroxy-L-tryptophan => Serotonin. 5-Hydroxy-L-tryptophan <=> Serotonin + CO2 (R02701, EC 4.1.1.28). Catalysed by aromatic-L-amino-acid/L-tryptophan decarboxylase: DDC (104263015).
3. Serotonin => N-Acetylserotonin. Reaction R02911.
4. N-Acetylserotonin => Melatonin. S-Adenosyl-L-methionine + N-Acetylserotonin <=> S-Adenosyl-L-homocysteine + Melatonin (R03130, EC 2.1.1.4). Catalysed by acetylserotonin O-methyltransferase: ASMT (104250290).

Further reactions
L-Tryptophan => Tryptamine. L-Tryptophan <=> Tryptamine + CO2 (R00685, EC 4.1.1.105, 4.1.1.28). Catalysed by aromatic-L-amino-acid/L-tryptophan decarboxylase: DDC.
3-Hydroxyanthranilate => Cinnavalininate. 2 3-Hydroxyanthranilate + 4 Oxygen <=> Cinnavalininate + 2 Superoxide + 2 Hydrogen peroxide + 2 H+ (R02670, EC 1.11.1.6). Catalysed by catalase: CAT (104261230).
Indole-3-acetaldehyde => Indole-3-acetate. Indole-3-acetaldehyde + NAD+ + H2O <=> Indole-3-acetate + NADH + H+ (R02678, EC 1.2.1.3). Catalysed by aldehyde dehydrogenase (NAD+): ALDH2 (104262877); aldehyde dehydrogenase family 9 member A1: ALDH9A1 (104259204); aldehyde dehydrogenase family 7 member A1: ALDH7A1 (104251018).
L-Tryptophan => Indolepyruvate. L-Tryptophan + H2O + Oxygen <=> Indolepyruvate + Ammonia + Hydrogen peroxide (R00677, EC 1.4.3.2). Catalysed by L-amino-acid oxidase: IL4I1 (104252210).
L-Formylkynurenine => Formylanthranilate. L-Formylkynurenine + H2O <=> Formylanthranilate + L-Alanine (R03936, EC 3.7.1.3). Catalysed by kynureninase: KYNU.
L-Kynurenine => Anthranilate. L-Kynurenine + H2O <=> Anthranilate + L-Alanine (R00987, EC 3.7.1.3). Catalysed by kynureninase: KYNU.
L-Kynurenine => 4-(2-Aminophenyl)-2,4-dioxobutanoate. L-Kynurenine + 2-Oxoglutarate <=> 4-(2-Aminophenyl)-2,4-dioxobutanoate + L-Glutamate (R01956, EC 2.6.1.7). Catalysed by kynurenine---oxoglutarate transaminase / cysteine-S-conjugate beta-lyase / glutamine---phenylpyruvate transaminase: KYAT1 (104255425), KYAT3 (104262023); kynurenine/2-aminoadipate aminotransferase: AADAT (104254851).
3-Hydroxy-L-kynurenine => 4-(2-Amino-3-hydroxyphenyl)-2,4-dioxobutanoate. 3-Hydroxy-L-kynurenine + 2-Oxoglutarate <=> 4-(2-Amino-3-hydroxyphenyl)-2,4-dioxobutanoate + L-Glutamate (R04171, EC 2.6.1.7). Catalysed by kynurenine---oxoglutarate transaminase / cysteine-S-conjugate beta-lyase / glutamine---phenylpyruvate transaminase: KYAT1, KYAT3; kynurenine/2-aminoadipate aminotransferase: AADAT.
3-Hydroxykynurenamine => 4,8-Dihydroxyquinoline. 3-Hydroxykynurenamine + Oxygen <=> 4,8-Dihydroxyquinoline + Ammonia + Hydrogen peroxide (R04907, EC 1.4.3.4). Catalysed by monoamine oxidase: 104251027.
2-Oxoadipate => Glutaryl-CoA. 2-Oxoadipate + CoA + NAD+ <=> Glutaryl-CoA + CO2 + NADH + H+ (R01933, EC 1.2.1.-). Catalysed by dihydrolipoyl dehydrogenase: DLD (104256010); 2-oxoglutarate dehydrogenase E2 component (dihydrolipoamide succinyltransferase): DLST (104262172); 2-oxoadipate dehydrogenase E1 component: DHTKD1 (104251226).
Crotonoyl-CoA => (S)-3-Hydroxybutanoyl-CoA. (S)-3-Hydroxybutanoyl-CoA <=> Crotonoyl-CoA + H2O (R03026, EC 4.2.1.17). Catalysed by enoyl-CoA hydratase / 3-hydroxyacyl-CoA dehydrogenase / 3,2-trans-enoyl-CoA isomerase: EHHADH (104256732); enoyl-CoA hydratase / long-chain 3-hydroxyacyl-CoA dehydrogenase: HADHA (104257198).
(S)-3-Hydroxybutanoyl-CoA => Acetoacetyl-CoA. (S)-3-Hydroxybutanoyl-CoA + NAD+ <=> Acetoacetyl-CoA + NADH + H+ (R01975, EC 1.1.1.35). Catalysed by 3-hydroxyacyl-CoA dehydrogenase: HADH (104254846); enoyl-CoA hydratase / 3-hydroxyacyl-CoA dehydrogenase / 3,2-trans-enoyl-CoA isomerase: EHHADH.
Acetoacetyl-CoA => Acetyl-CoA. 2 Acetyl-CoA <=> CoA + Acetoacetyl-CoA (R00238, EC 2.3.1.9). Catalysed by acetyl-CoA C-acetyltransferase: ACAT2 (104251180), ACAT1 (104251835).
5-Hydroxy-L-tryptophan => 5-Hydroxy-N-formylkynurenine. 5-Hydroxy-L-tryptophan + Oxygen <=> 5-Hydroxy-N-formylkynurenine (R02702, EC 1.13.11.52). Catalysed by indoleamine 2,3-dioxygenase: 104253536.
5-Hydroxykynurenine => 5-Hydroxykynurenamine. 5-Hydroxykynurenamine + CO2 <=> 5-Hydroxykynurenine (R04909, EC 4.1.1.28). Catalysed by aromatic-L-amino-acid/L-tryptophan decarboxylase: DDC.
5-Hydroxykynurenamine => 4,6-Dihydroxyquinoline. 5-Hydroxykynurenamine + H2O + Oxygen <=> 4,6-Dihydroxyquinoline + Ammonia + Hydrogen peroxide + H2O (R04908, EC 1.4.3.4). Catalysed by monoamine oxidase: 104251027.
Serotonin => 5-Hydroxyindoleacetaldehyde. Serotonin + H2O + Oxygen <=> 5-Hydroxyindoleacetaldehyde + Ammonia + Hydrogen peroxide (R02908, EC 1.4.3.4). Catalysed by monoamine oxidase: 104251027.
5-Hydroxyindoleacetaldehyde => 5-Hydroxyindoleacetate. 5-Hydroxyindoleacetaldehyde + NAD+ + H2O <=> 5-Hydroxyindoleacetate + H+ + NADH (R04903, EC 1.2.1.3). Catalysed by aldehyde dehydrogenase (NAD+): ALDH2; aldehyde dehydrogenase family 9 member A1: ALDH9A1; aldehyde dehydrogenase family 7 member A1: ALDH7A1.
5-Hydroxyindoleacetate => 5-Methoxyindoleacetate. S-Adenosyl-L-methionine + 5-Hydroxyindoleacetate <=> S-Adenosyl-L-homocysteine + 5-Methoxyindoleacetate (R04905, EC 2.1.1.4). Catalysed by acetylserotonin O-methyltransferase: ASMT.
5-Hydroxyindoleacetaldehyde => 5-Hydroxyindoleacetate. 5-Hydroxyindoleacetaldehyde + Oxygen + H2O <=> 5-Hydroxyindoleacetate + Hydrogen peroxide (R04904, EC 1.2.3.1). Catalysed by aldehyde oxidase: 104251026, 104251139.
Serotonin => Formyl-5-hydroxykynurenamine. Serotonin + Oxygen <=> Formyl-5-hydroxykynurenamine (R02909, EC 1.13.11.52). Catalysed by indoleamine 2,3-dioxygenase: 104253536.
Melatonin => Formyl-N-acetyl-5-methoxykynurenamine. Melatonin + Oxygen <=> Formyl-N-acetyl-5-methoxykynurenamine (R03628, EC 1.13.11.52). Catalysed by indoleamine 2,3-dioxygenase: 104253536.
Tryptamine => Indole-3-acetaldehyde. Tryptamine + H2O + Oxygen <=> Indole-3-acetaldehyde + Ammonia + Hydrogen peroxide (R02173, EC 1.4.3.4). Catalysed by monoamine oxidase: 104251027.

Name of this pathway: Tryptophan metabolism - Gavia stellata (red-throated loon)
KEGG pathway gste00380
Class: Metabolism > Amino acid metabolism
